Organism: Tepidiphilus thermophilus. Proteins placed by automatic annotation (unreviewed entries).

Member: glycine hydroxymethyltransferase (EC 2.1.2.1). Genes: glyA (Ga0061068_10844, A0A0K6IVZ9)
  (6R)-5,10-methylene-5,6,7,8-tetrahydrofolate + glycine + H2O = (6S)-5,6,7,8-tetrahydrofolate + L-serine [RHEA:15481]
Member: methylenetetrahydrofolate reductase (NADH) (EC 1.5.1.54); methylenetetrahydrofolate reductase [NAD(P)H] (EC 1.5.1.20). Genes: Ga0061068_11046 (A0A0K6IX42)
  (6S)-5-methyl-5,6,7,8-tetrahydrofolate + NAD(+) = (6R)-5,10-methylene-5,6,7,8-tetrahydrofolate + NADH + H(+) [RHEA:19821]
Member: methenyltetrahydrofolate cyclohydrolase (EC 3.5.4.9); methylenetetrahydrofolate dehydrogenase (NADP(+)) (EC 1.5.1.5). Genes: folD (Ga0061068_10625, A0A0K6IVC6)
  (6R)-5,10-methenyltetrahydrofolate + H2O = (6R)-10-formyltetrahydrofolate + H(+) [RHEA:23700]
  (6R)-5,10-methylene-5,6,7,8-tetrahydrofolate + NADP(+) = (6R)-5,10-methenyltetrahydrofolate + NADPH [RHEA:22812]

Pathway: tetrahydrofolate interconversion (one-carbon metabolism) in Tepidiphilus thermophilus.
